Lipoprotein biosynthesis (N-acyl transfer) in Corynebacterium cystitidis DSM 20524

Class: Protein modification. Proteins placed by automatic annotation (unreviewed entries).

Member: apolipoprotein N-acyltransferase (EC 2.3.1.269). Genes: lnt (SAMN05661109_00432, A0A1H9PR46)
  N-terminal S-1,2-diacyl-sn-glyceryl-L-cysteinyl-[lipoprotein] + a glycerophospholipid = N-acyl-S-1,2-diacyl-sn-glyceryl-L-cysteinyl-[lipoprotein] + a 2-acyl-sn-glycero-3-phospholipid + H(+) [RHEA:48228]
